EMBL GEMs Roseovarius pacificus DSM 29589: Alternate Carbon Metabolism
Organism: Roseovarius pacificus DSM 29589
83 reactions and 85 genes.
The model file names no subsystems; reactions are grouped by the subsystem or pathway that their identifiers have in BiGG, VMH, KEGG or MetaCyc, so a group may be only a fragment of its pathway.

1. S-Propane-1,2-diol facilitated transport
   (S)-Propane-1,2-diol [extracellular space] ⇌ (S)-Propane-1,2-diol [cytosol]

2. Lacaldehyde reductase (S-propane-1,2-diol forming), EC 1.1.1.77
   H+ + L-Lactaldehyde + NADH ⇌ (S)-Propane-1,2-diol + NAD+  (cytosol)
   Genes: WP_073032161.1 or WP_073037430.1

3. 5-dehydro-D-gluconate reductase, EC 1.1.1.69
   5-Dehydro-D-gluconate + H+ + NADPH ⇌ D-Gluconate + NADP+  (cytosol)
   Genes: WP_073035954.1

4. Arabinose-5-phosphate isomerase, EC 5.3.1.13
   D-Ribulose 5-phosphate ⇌ D-Arabinose 5-phosphate  (cytosol)
   Genes: WP_073037230.1

5. N-acetylmuramate 6-phosphate hydrolase, EC 4.2.1.126
   N-acetylmuramate 6-phosphate + H2O → N-Acetyl-D-glucosamine 6-phosphate + D-Lactate  (cytosol)

6. Alcohol dehydrogenase (methanol), EC 1.1.1.244
   Methanol + NAD+ ⇌ Formaldehyde + H+ + NADH  (cytosol)
   Genes: WP_073032938.1

7. Alcohol dehydrogenase (glycerol), EC 1.1.1.72
   D-Glyceraldehyde + H+ + NADH ⇌ Glycerol + NAD+  (cytosol)
   Genes: WP_073035700.1 or WP_073035946.1

8. Glycerol dehydrogenase, EC 1.1.1.6
   Glycerol + NAD+ → Dihydroxyacetone + H+ + NADH  (cytosol)
   Genes: WP_073036053.1

9. Glycerol kinase, EC 2.7.1.30
   ATP + Glycerol → ADP + Glycerol 3-phosphate + H+  (cytosol)
   Genes: WP_073033303.1

10. Glycerol-3-phosphate dehydrogenase (NADP), EC 1.1.1.94
   Glycerol 3-phosphate + NADP+ ⇌ Dihydroxyacetone phosphate + H+ + NADPH  (cytosol)
   Genes: WP_073035109.1

11. Alcohol dehydrogenase (butanol), EC 1.1.1, 1.1.1.-
   NAD+ + Butanol ⇌ Butanal + H+ + NADH  (cytosol)
   Genes: WP_073032938.1 or WP_073035946.1

12. Aldehyde dehydrogenase (butanal, NAD)
   Butanal + H2O + NAD+ → Butyrate (n-C4:0) + 2 H+ + NADH  (cytosol)
   Genes: WP_073034216.1

13. Acetyl-CoA:butyrate-CoA transferase, EC 2.8.3.8
   Acetyl-CoA + Butyrate (n-C4:0) → Acetate + Butanoyl-CoA  (cytosol)
   Genes: WP_073032811.1 and WP_073035465.1

14. Aldehyde dehydrogenase (phenylacetaldehyde, NAD), EC 1.2.1.5
   H2O + NAD+ + Phenylacetaldehyde ⇌ 2 H+ + NADH + Phenylacetic acid  (cytosol)
   Genes: WP_073034060.1 or WP_073037909.1

15. Phenylacetate-CoA ligase, EC 6.2.1.30
   ATP + CoA + Phenylacetic acid → AMP + Phenylacetyl-CoA + Diphosphate  (cytosol)
   Genes: WP_073033152.1 or WP_073036750.1

16. Ring 1,2-phenylacetyl-CoA epoxidase (NADPH)
   H+ + NADPH + O2 + Phenylacetyl-CoA → H2O + NADP+ + Ring 1,2-epoxyphenylacetyl-CoA  (cytosol)

17. Ring 1,2-epoxyphenylacetyl-CoA isomerase (oxepin-CoA forming)
   Ring 1,2-epoxyphenylacetyl-CoA ⇌ 2-oxepin-2(3H)-ylideneacetyl-CoA  (cytosol)
   Genes: WP_073032209.1

18. Oxepin-CoA hydrolase/ 3-oxo-5,6-dehydrosuberyl-CoA semialdehyde dehydrogenase (NADP+)
   2-oxepin-2(3H)-ylideneacetyl-CoA + 2 H2O + NADP+ → 3-oxo-5,6-dehydrosuberyl-CoA + 2 H+ + NADPH  (cytosol)
   Genes: WP_073035842.1

19. 3-oxo-5,6-dehydrosuberyl-CoA thiolase, EC 2.3.1.223
   3-oxo-5,6-dehydrosuberyl-CoA + CoA → 2,3-dehydroadipyl-CoA + Acetyl-CoA  (cytosol)
   Genes: WP_073032209.1 and WP_073033714.1

20. 2,3-dehydroadipyl-CoA hydratase, EC 4.2.1.17
   2,3-dehydroadipyl-CoA + H2O ⇌ (3S)-3-Hydroxyadipyl-CoA  (cytosol)
   Genes: WP_073037023.1 or WP_073037599.1

21. 3-hydroxyadipyl-CoA dehydrogenase (NAD+), EC 1.1.1.35
   (3S)-3-Hydroxyadipyl-CoA + NAD+ ⇌ H+ + NADH + 3-Oxoadipyl-CoA  (cytosol)
   Genes: WP_073036571.1 or WP_084729217.1

22. Acetyl-CoA:hexanoate-CoA transferase, EC 2.8.3.8
   Acetyl-CoA + Hexanoate (n-C6:0) → Acetate + Hexanoyl-CoA (n-C6:0CoA)  (cytosol)
   Genes: WP_073032811.1 and WP_073035465.1

23. Aldehyde dehydrogenase (propanal, NADP)
   H2O + NADP+ + Propanal → 2 H+ + NADPH + Propionate (n-C3:0)  (cytosol)
   Genes: WP_027263656.1

24. Acetate-CoA ligase (ADP-forming), EC 6.2.1.13
   ATP + CoA + Propionate (n-C3:0) → ADP + Phosphate + Propanoyl-CoA  (cytosol)
   Genes: WP_073034891.1

25. Propanoyl-CoA: succinate CoA-transferase, EC 2.8.3.1
   Propanoyl-CoA + Succinate → Propionate (n-C3:0) + Succinyl-CoA  (cytosol)
   Genes: WP_073033980.1 or WP_073037648.1

26. Propionate kinase, EC 2.7.2.15
   ADP + Propanoyl phosphate ⇌ ATP + Propionate (n-C3:0)  (cytosol)
   Genes: WP_073033449.1 or WP_073034268.1

27. Methylmalonyl-CoA mutase
   Succinyl-CoA → (S)-Methylmalonyl-CoA  (cytosol)
   Genes: WP_073032627.1

28. Methylmalonyl-CoA decarboxylase, EC 4.1.1.9
   H+ + (S)-Methylmalonyl-CoA → CO2 + Propanoyl-CoA  (cytosol)

29. Phosphate acetyltransferase, EC 2.3.1.8
   Phosphate + Propanoyl-CoA → CoA + Propanoyl phosphate  (cytosol)
   Genes: WP_073034269.1

30. Methylmalonyl-CoA epimerase, EC 5.1.99.1
   (R)-Methylmalonyl-CoA ⇌ (S)-Methylmalonyl-CoA  (cytosol)
   Genes: WP_073033537.1 or WP_073036077.1

31. Methylmalonyl-CoA mutase, EC 5.4.99.2
   Succinyl-CoA → (R)-Methylmalonyl-CoA  (cytosol)
   Genes: WP_073032627.1

32. 3-oxoacid CoA-transferase (Succinyl-CoA: 3-methylbutanoate)
   Succinyl-CoA + 3-Methylbutanoic acid ⇌ Succinate + Isovaleryl-CoA  (cytosol)
   Genes: WP_073038061.1

33. 4-methyl-2-oxopentaoate dehydrogenase (ferredoxin)
   4-Methyl-2-oxopentanoate + CoA + Ferredoxin (oxidized form 4:2) ⇌ CO2 + H+ + Isovaleryl-CoA + Ferredoxin (reduced form 4:2)  (cytosol)

34. Methylisocitrate lyase, EC 4.1.3.30
   Methylisocitrate ⇌ Pyruvate + Succinate  (cytosol)
   Genes: WP_073036075.1

35. Altronate hydrolase, EC 4.2.1.7
   D-Altronate → 2-Dehydro-3-deoxy-D-gluconate + H2O  (cytosol)
   Genes: WP_084729408.1

36. L-fucose isomerase, EC 5.3.1.3
   D Arabinose ⇌ D-Ribulose  (cytosol)
   Genes: WP_073035063.1

37. Arginine deiminase, EC 3.5.3.6
   L-Arginine + H2O → L-Citrulline + Ammonium  (cytosol)
   Genes: WP_073034025.1 or WP_073036336.1

38. 3,5-cyclic-nucleotide phosphodiesterase
   H2O + Cyclic diguanosine monophosphate → H+ + 5-Phosphoguanylyl(3->5)guanosine  (cytosol)
   Genes: WP_073031910.1 or WP_073032032.1 or WP_073033724.1 or WP_073034139.1 or WP_073034414.1 or WP_073035418.1

39. 2,4-dihydroxyhept-2-ene-1,7-dioic acid aldolase, EC 4.1.2.52
   2,4-Dihydroxyhept-2-enedioate → Pyruvate + Succinic semialdehyde  (cytosol)
   Genes: WP_073034465.1

40. D(-)-tartrate dehydratase, EC 4.2.1.81
   D-tartrate → H2O + Oxaloacetate  (cytosol)
   Genes: WP_073034886.1

41. Formyl-CoA Transferase, EC 2.8.3.16
   Formyl-CoA + Oxalate ⇌ Formate + Oxalyl-CoA  (cytosol)
   Genes: WP_073034094.1 or WP_073037977.1

42. Fructose-1-phosphate kinase, EC 2.7.1.56
   ATP + D-Fructose 1-phosphate → ADP + D-Fructose 1,6-bisphosphate + H+  (cytosol)

43. Galactarate dehydratase, EC 4.2.1.42
   D-Galactarate → 5-Dehydro-4-deoxy-D-glucarate + H2O  (cytosol)
   Genes: WP_084729408.1

44. 5-dehydro-4-deoxyglucarate aldolase, EC 4.1.2.20
   5-Dehydro-4-deoxy-D-glucarate → 2-Hydroxy-3-oxopropanoate + Pyruvate  (cytosol)

45. Hydroxypyruvate isomerase, EC 5.3.1.22
   Hydroxypyruvate ⇌ 2-Hydroxy-3-oxopropanoate  (cytosol)
   Genes: WP_073034289.1

46. Tartronate semialdehyde reductase, EC 1.1.1.60
   2-Hydroxy-3-oxopropanoate + H+ + NADH ⇌ (R)-Glycerate + NAD+  (cytosol)
   Genes: WP_073031730.1 or WP_073032864.1 or WP_073034011.1 or WP_084728973.1

47. Glucuronate isomerase (D-galacturonate), EC 5.3.1.12
   D-Galacturonate ⇌ D-Tagaturonate  (cytosol)

48. Tagaturonate reductase, EC 1.1.1.58
   D-Altronate + NAD+ ⇌ H+ + NADH + D-Tagaturonate  (cytosol)

49. Hydroxypyruvate reductase (NADH), EC 1.1.1.81
   H+ + Hydroxypyruvate + NADH → (R)-Glycerate + NAD+  (cytosol)
   Genes: WP_073034113.1 or WP_073034324.1 or WP_073037218.1 or WP_073037268.1 or WP_073037911.1

50. Hydroxypyruvate reductase (NADPH), EC 1.1.1.81
   H+ + Hydroxypyruvate + NADPH → (R)-Glycerate + NADP+  (cytosol)
   Genes: WP_073034113.1 or WP_073037218.1

51. Ketoinositol reductase
   Myo-Inositol + NADP+ ⇌ H+ + NADPH + 2-Inosose  (cytosol)
   Genes: WP_073033997.1

52. Lactaldehyde dehydrogenase, EC 1.2.1.22
   H2O + L-Lactaldehyde + NAD+ → 2 H+ + L-Lactate + NADH  (cytosol)
   Genes: WP_027263656.1 or WP_073034216.1 or WP_073035700.1 or WP_073036891.1

53. Malate decarboxylating oxidoreductase (decarboxylating), EC 1.1.1.83
   D-Malate + NAD+ → CO2 + NADH + Pyruvate  (cytosol)
   Genes: WP_073033995.1

54. 2-methylcitrate dehydratase, EC 4.2.1.79
   2-Methylcitrate → Cis-2-Methylaconitate + H2O  (cytosol)
   Genes: WP_073035843.1

55. 2-methylisocitrate dehydratase, EC 4.2.1.99
   Cis-2-Methylaconitate + H2O ⇌ Methylisocitrate  (cytosol)
   Genes: WP_073035203.1

56. Maltodextrin phosphorylase (maltoheptaose), EC 2.4.1.1
   Maltoheptaose + Phosphate ⇌ D-Glucose 1-phosphate + Maltohexaose  (cytosol)

57. Maltodextrin phosphorylase (maltopentaose), EC 2.4.1.1
   Maltopentaose + Phosphate ⇌ D-Glucose 1-phosphate + Maltotetraose  (cytosol)

58. Maltodextrin phosphorylase (maltohexaose), EC 2.4.1.1
   Maltohexaose + Phosphate ⇌ D-Glucose 1-phosphate + Maltopentaose  (cytosol)

59. Phosphoglucomutase, EC 5.4.2.5
   D-Glucose 1-phosphate ⇌ D-Glucose 6-phosphate  (cytosol)
   Genes: WP_073036202.1

60. Maltodextrin glucosidase (maltotetraose)
   H2O + Maltotetraose → D-Glucose + Maltotriose  (cytosol)

61. Xylose isomerase, EC 5.3.1.5
   D-Glucose ⇌ D-Fructose  (cytosol)

62. Hexokinase (D-fructose:ATP), EC 2.7.1.4
   ATP + D-Fructose → ADP + D-Fructose 6-phosphate + H+  (cytosol)
   Genes: WP_073034180.1

63. Mannose-6-phosphate isomerase, EC 5.3.1.8
   D-Mannose 6-phosphate ⇌ D-Fructose 6-phosphate  (cytosol)
   Genes: WP_073033771.1

64. Maltodextrin glucosidase (maltotriose), EC 3.2.1.20
   H2O + Maltotriose → D-Glucose + Maltose  (cytosol)

65. Phosphoglycolate phosphatase, EC 3.1.3.18
   2-Phosphoglycolate + H2O → Glycolate + Phosphate  (cytosol)
   Genes: WP_073032411.1 or WP_073033121.1

66. Glycolate oxidase
   Glycolate + Ubiquinone-8 → Glyoxylate + Ubiquinol-8  (cytosol)
   Genes: (WP_073034281.1 and WP_073034362.1) or (WP_073034280.1 and WP_073034281.1 and WP_073034362.1)

67. Glycolate oxidase
   Glycolate + Menaquinone 8 → Glyoxylate + Menaquinol 8  (cytosol)
   Genes: (WP_073034281.1 and WP_073034362.1) or (WP_073034280.1 and WP_073034281.1 and WP_073034362.1)

68. Glycolate oxidase
   2-Demethylmenaquinone 8 + Glycolate → 2-Demethylmenaquinol 8 + Glyoxylate  (cytosol)
   Genes: (WP_073034281.1 and WP_073034362.1) or (WP_073034280.1 and WP_073034281.1 and WP_073034362.1)

69. Phosphomannomutase, EC 5.4.2.8
   D-Mannose 1-phosphate ⇌ D-Mannose 6-phosphate  (cytosol)
   Genes: WP_073035664.1

70. Mannose 6-phosphate phosphatase
   H2O + D-Mannose 6-phosphate → D-Mannose + Phosphate  (cytosol)
   Genes: WP_073034337.1

71. Hexokinase (D-mannose:ATP), EC 2.7.1.7
   ATP + D-Mannose → ADP + H+ + D-Mannose 6-phosphate  (cytosol)

72. Phosphopentomutase, EC 5.4.2, 5.4.2.2, 5.4.2.7
   Alpha-D-Ribose 1-phosphate ⇌ Alpha-D-Ribose 5-phosphate  (cytosol)
   Genes: WP_073034733.1

73. Phosphopentomutase 2 (deoxyribose), EC 5.4.2.7
   2-Deoxy-D-ribose 1-phosphate ⇌ 2-Deoxy-D-ribose 5-phosphate  (cytosol)
   Genes: WP_073034733.1

74. Deoxyribose-phosphate aldolase, EC 4.1.2.4
   2-Deoxy-D-ribose 5-phosphate → Acetaldehyde + Glyceraldehyde 3-phosphate  (cytosol)
   Genes: WP_073036720.1

75. Aldehyde dehydrogenase (acetaldehyde, NAD), EC 1.2.1.5
   Acetaldehyde + H2O + NAD+ → Acetate + 2 H+ + NADH  (cytosol)
   Genes: WP_027263656.1 or WP_073032973.1 or WP_073034060.1 or WP_073034216.1 or WP_073035653.1 or WP_073036891.1

76. Aldehyde dehydrogenase (acetaldehyde, NADP), EC 1.2.1.5
   Acetaldehyde + H2O + NADP+ → Acetate + 2 H+ + NADPH  (cytosol)
   Genes: WP_027263656.1

77. Trehalose-phosphatase, EC 3.1.3.12
   H2O + Alpha,alpha'-Trehalose 6-phosphate → Phosphate + Trehalose  (cytosol)
   Genes: WP_073034268.1

78. Alpha,alpha-trehalase, EC 3.2.1.28
   H2O + Trehalose → 2 D-Glucose  (cytosol)

79. UDPglucose 4-epimerase, EC 5.1.3.2
   UDPglucose ⇌ UDPgalactose  (cytosol)
   Genes: WP_073035021.1 or WP_073036063.1

80. Gamma-glutamyl-gamma aminobutyric acid dehydrogenase, EC 1.2.1.-
   Gamma-glutamyl-gamma-butyraldehyde + H2O + NADP+ ⇌ Gamma-glutamyl-gamma aminobutyric acid + 2 H+ + NADPH  (cytosol)
   Genes: WP_073034060.1 or WP_073034216.1 or WP_073035653.1 or WP_073036891.1

81. Gamma-glutamyl-gamma-aminobutyric acid hydrolase, EC 3.5.1.94
   Gamma-glutamyl-gamma aminobutyric acid + H2O → 4-Aminobutanoate + L-Glutamate  (cytosol)
   Genes: WP_073034760.1

82. Gamma glutamyl putrescine synthase, EC 6.3.1.11
   ATP + L-Glutamate + Putrescine → ADP + Gamma-glutamyl-putrescine + H+ + Phosphate  (cytosol)
   Genes: WP_073032702.1 or WP_073032705.1

83. Gamma glutamyl putrescine oxidase
   Gamma-glutamyl-putrescine + H2O + O2 → Gamma-glutamyl-gamma-butyraldehyde + Hydrogen peroxide + Ammonium  (cytosol)
   Genes: WP_073032707.1

Genes: WP_073035954.1, WP_073037230.1, WP_073034891.1, WP_073032938.1, WP_073035700.1, WP_073035946.1, WP_073034060.1, WP_073037909.1, WP_027263656.1, WP_073032973.1, WP_073034216.1, WP_073035653.1, WP_073036891.1, WP_084729408.1, WP_073035063.1, WP_073034025.1, WP_073036336.1, WP_073032811.1, WP_073035465.1, WP_073031910.1, WP_073032032.1, WP_073033724.1, WP_073034139.1, WP_073034414.1, WP_073035418.1, WP_073037023.1, WP_073037599.1, WP_073034465.1, WP_073036720.1, WP_073034886.1, WP_073034094.1, WP_073037977.1, WP_073035109.1, WP_073034760.1, WP_073032707.1, WP_073032702.1, WP_073032705.1, WP_073036053.1, WP_073034281.1, WP_073034362.1, WP_073034280.1, WP_073033303.1, WP_073036571.1, WP_084729217.1, WP_073034180.1, WP_073034289.1, WP_073034113.1, WP_073034324.1, WP_073037218.1, WP_073037268.1, WP_073037911.1, WP_073033997.1, WP_073032161.1, WP_073037430.1, WP_073033995.1, WP_073033771.1, WP_073035843.1, WP_073036075.1, WP_073035203.1, WP_073033537.1, WP_073036077.1, WP_073032627.1, WP_073034337.1, WP_073038061.1, WP_073035842.1, WP_073032209.1, WP_073033714.1, WP_073033152.1, WP_073036750.1, WP_073032411.1, WP_073033121.1, WP_073036202.1, WP_073035664.1, WP_073033449.1, WP_073034268.1, WP_073033980.1, WP_073037648.1, WP_073034733.1, WP_073034269.1, WP_073031730.1, WP_073032864.1, WP_073034011.1, WP_084728973.1, WP_073035021.1, WP_073036063.1